# Proteasome - Cutibacterium acnes TypeIA2 P.acn31
KEGG pathway pax03050
Organism: Cutibacterium acnes TypeIA2 P.acn31 (Prokaryotes > Bacteria > Actinomycetota > Cutibacterium)
Projected from a reference pathway through KEGG orthologs, so not all of it need apply to this organism.
Class: Genetic Information Processing > Folding, sorting and degradation

The proteasome is a protein-destroying apparatus involved in many essential cellular functions, such as regulation of cell cycle, cell differentiation, signal transduction pathways, antigen processing for appropriate immune responses, stress signaling, inflammatory responses, and apoptosis. It is capable of degrading a variety of cellular proteins in a rapid and timely fashion and most substrate proteins are modified by ubiquitin before their degradation by the proteasome. The proteasome is a large protein complex consisting of a proteolytic core called the 20S particle and ancillary factors that regulate its activity in various ways. The most common form is the 26S proteasome containing one 20S core particle and two 19S regulatory particles that enable the proteasome to degrade ubiquitinated proteins by an ATP-dependent mechanism. Another form is the immunoproteasome containing two 11S regulatory particles, PA28 alpha and PA28 beta, which are induced by interferon gamma under the conditions of intensified immune response. Other regulatory particles include PA28 gamma and PA200. Although PA28 gamma also belongs to a family of activators of the 20S proteasome, it is localized within the nucleus and forms a homoheptamer. PA28 gamma has been implicated in the regulation of cell cycle progression and apoptosis. PA200 has been identified as a large nuclear protein that stimulates proteasomal hydrolysis of peptides.

## Genes
* TIA2EST36_05975: proteasome, alpha subunit [K03432; EC 3.4.25.1]
* TIA2EST36_05970: proteasome, beta subunit [K03433; EC 3.4.25.1]
